# Mycolicibacterium celeriflavum JCM 18439

Carbohydrate-active enzymes of this genome, by CAZy family (locus or protein name [GenBank protein]).
Taxonomy ID: 1249101
Lineage: cellular organisms; Bacteria; Bacillati; Actinomycetota; Actinomycetes; Mycobacteriales; Mycobacteriaceae; Mycolicibacterium
Glycoside Hydrolases (GH) in 35 proteins; GlycosylTransferases (GT) in 51 proteins; Carbohydrate Esterases (CE) in 15 proteins; Carbohydrate-Binding Modules (CBM) in 5 proteins

GH2 (1): MCEL_21010 [BBY43806.1]
GH3 (2): MCEL_31690 [BBY44874.1]; MCEL_29870 [BBY44692.1]
GH5 (1): MCEL_31340 [BBY44839.1]
GH6 (1): MCEL_31430 (Cela1) [BBY44848.1]
GH13 (6): MCEL_01480 [BBY41853.1]; MCEL_10500 (TreY) [BBY42755.1]; MCEL_46900 (GlgE) [BBY46395.1]; MCEL_07780 [BBY42483.1]; MCEL_30650 (TreS) [BBY44770.1]; MCEL_38900 [BBY45595.1]
GH15 (2): MCEL_02230 [BBY41928.1]; MCEL_13620 [BBY43067.1]
GH16 (1): MCEL_25240 [BBY44229.1]
GH38 (1): MCEL_23590 [BBY44064.1]
GH57 (1): MCEL_16920 [BBY43397.1]
GH63 (1): MCEL_32000 [BBY44905.1]
GH65 (1): MCEL_21930 [BBY43898.1]
GH76 (1): MCEL_28620 [BBY44567.1]
GH77 (1): MCEL_08510 (MalQ) [BBY42556.1]
GH178 (1): MCEL_33460 [BBY45051.1]
GH183 (3): MCEL_18400 [BBY43545.1]; MCEL_03030 [BBY42008.1]; MCEL_35610 [BBY45266.1]
GHnc (7): MCEL_43000 (LpqU) [BBY46005.1]; MCEL_01730 [BBY41878.1]; MCEL_02920 [BBY41997.1]; MCEL_45440 [BBY46249.1]; MCEL_01720 [BBY41877.1]; MCEL_31780 [BBY44883.1]; MCEL_18590 [BBY43564.1]
GT1 (6): MCEL_28870 [BBY44592.1]; MCEL_41030 [BBY45808.1]; MCEL_41000 (fragment) [BBY45805.1]; MCEL_41020 [BBY45807.1]; MCEL_13920 [BBY43097.1]; MCEL_38310 [BBY45536.1]
GT2 (8): MCEL_26430 [BBY44348.1]; MCEL_34120 (Glft2) [BBY45117.1]; MCEL_34450 (Glft1) [BBY45150.1]; MCEL_23160 [BBY44021.1]; MCEL_20380 [BBY43743.1]; MCEL_20700 [BBY43775.1]; MCEL_20670 [BBY43772.1]; MCEL_05650 (Ppm1) [BBY42270.1]
GT4 (15): MCEL_24130 (fragment) [BBY44118.1]; MCEL_33440 [BBY45049.1]; MCEL_25860 (MgtA) [BBY44291.1]; MCEL_20710 [BBY43776.1]; MCEL_45290 [BBY46234.1]; MCEL_16930 [BBY43398.1]; MCEL_04170 (PimB) [BBY42122.1]; MCEL_35480 [BBY45253.1]; MCEL_29980 [BBY44703.1]; MCEL_27120 (MshA) [BBY44417.1]; MCEL_12590 (PimA) [BBY42964.1]; MCEL_07580 [BBY42463.1]; MCEL_35510 [BBY45256.1]; MCEL_35490 [BBY45254.1]; MCEL_35550 [BBY45260.1]
GT9 (2): MCEL_20660 [BBY43771.1]; MCEL_20620 [BBY43767.1]
GT20 (1): MCEL_38710 (OtsA) [BBY45576.1]
GT28 (1): MCEL_04440 (MurG) [BBY42149.1]
GT35 (1): MCEL_46910 [BBY46396.1]
GT39 (1): MCEL_42680 [BBY45973.1]
GT51 (3): MCEL_31880 (Pona1) [BBY44893.1]; MCEL_18600 (Pona2) [BBY43565.1]; MCEL_36660 [BBY45371.1]
GT53 (3): MCEL_34290 [BBY45134.1]; MCEL_34280 [BBY45133.1]; MCEL_34320 [BBY45137.1]
GT81 (1): MCEL_45250 (GpgS) [BBY46230.1]
GT83 (1): MCEL_25250 [BBY44230.1]
GT85 (1): MCEL_34330 (AftA) [BBY45138.1]
GT87 (2): MCEL_04240 [BBY42129.1]; MCEL_44910 (PimE) (fragment) [BBY46196.1]
GT89 (1): MCEL_34150 [BBY45120.1]
GT119 (2): MCEL_04430 (FtsW) [BBY42148.1]; MCEL_32470 [BBY44952.1]
GT121 (1): MCEL_35520 [BBY45257.1]
GTnc (1): MCEL_20720 [BBY43777.1]
CE1 (7): MCEL_07810 [BBY42486.1]; MCEL_34160 [BBY45121.1]; MCEL_08700 (Fbpb_1) [BBY42575.1]; MCEL_34170 [BBY45122.1]; MCEL_19020 (Fbpb_2) [BBY43607.1]; MCEL_06750 (Fbpc_1) [BBY42380.1]; MCEL_43460 [BBY46051.1]
CE5 (5): MCEL_35170 (Cut2_2) [BBY45222.1]; MCEL_20830 [BBY43788.1]; MCEL_22440 (Cut2_1) [BBY43949.1]; MCEL_22430 [BBY43948.1]; MCEL_38930 [BBY45598.1]
CE9 (1): MCEL_22110 (NagA) [BBY43916.1]
CE14 (2): MCEL_44980 (MshB) [BBY46203.1]; MCEL_43820 (McA) [BBY46087.1]
CBM48+GH13 (4): MCEL_10490 (Glgx_1) [BBY42754.1]; MCEL_30620 (Glgx_2) [BBY44767.1]; MCEL_46890 (GlgB) [BBY46394.1]; MCEL_10510 (TreZ) [BBY42756.1]
CBM50 (1): MCEL_29080 [BBY44613.1]